# Inip
Organism: Rattus norvegicus (translated from human by orthology)
Evidence: text mining, prediction, high-throughput screens or automatic expansion of pathway diagrams; not curated as such by hand
Identifier: A0A8I5ZKB5

Text-mined or predicted regulation:
Transcription factors without a cited paper, each regulates transcription of Inip: A0A8I5ZMQ8 [ARACNe-GTEx, PAZAR, DoRothEA confidence D]; Egr1, Ets1, Fos, Foxa1, Tfap2c [PAZAR, DoRothEA confidence D]